# Citrate cycle (TCA cycle) - Ligilactobacillus animalis
KEGG pathway lani00020
Organism: Ligilactobacillus animalis (Prokaryotes > Bacteria > Bacilli > Ligilactobacillus)
The steps and any description are KEGG's general ones. This genome's genes are matched to them by orthology.
Only part of this genome's gene assignments is listed here.
Class: Metabolism > Carbohydrate metabolism

The citrate cycle (TCA cycle, Krebs cycle) is an important aerobic pathway for the final steps of the oxidation of carbohydrates and fatty acids. The cycle starts with acetyl-CoA, the activated form of acetate, derived from glycolysis and pyruvate oxidation for carbohydrates and from beta oxidation of fatty acids. The two-carbon acetyl group in acetyl-CoA is transferred to the four-carbon compound of oxaloacetate to form the six-carbon compound of citrate. In a series of reactions two carbons in citrate are oxidized to CO2 and the reaction pathway supplies NADH for use in the oxidative phosphorylation and other metabolic processes. The pathway also supplies important precursor metabolites including 2-oxoglutarate. At the end of the cycle the remaining four-carbon part is transformed back to oxaloacetate. According to the genome sequence data, many organisms seem to lack genes for the full cycle, but contain genes for specific segments.

Reactions:
* Enzyme N6-(dihydrolipoyl)lysine <=> Enzyme N6-(lipoyl)lysine. Enzyme N6-(dihydrolipoyl)lysine + NAD+ <=> Enzyme N6-(lipoyl)lysine + NADH + H+ (R07618, EC 1.8.1.4). Catalysed by dihydrolipoyl dehydrogenase: lpdA (FAX13_07675).
* Pyruvate + Thiamin diphosphate => 2-(alpha-Hydroxyethyl)thiamine diphosphate. Pyruvate + Thiamin diphosphate <=> 2-(alpha-Hydroxyethyl)thiamine diphosphate + CO2 (R00014, EC 1.2.4.1). Catalysed by pyruvate dehydrogenase E1 component subunit alpha: pdhA (FAX13_07690).
* 2-(alpha-Hydroxyethyl)thiamine diphosphate + Enzyme N6-(lipoyl)lysine <=> [Dihydrolipoyllysine-residue acetyltransferase] S-acetyldihydrolipoyllysine + Thiamin diphosphate (R03270, EC 1.2.4.1). Catalysed by pyruvate dehydrogenase E1 component subunit alpha: pdhA.
